Regulon: Sevir.3G242100 targets
Species: Setaria viridis
Database: PlantRegMap
Method: promoter motif matches that lie in conserved elements or pass the FunTFBS conservation filter

Targets with a functional binding site (FunTFBS) (87):
Sevir.1G062600, Sevir.1G098400, Sevir.1G099000, Sevir.1G126600, Sevir.1G183200, Sevir.1G186700, Sevir.1G191100, Sevir.1G381500, Sevir.2G026000, Sevir.2G030200, Sevir.2G090600, Sevir.2G121600, Sevir.2G124800, Sevir.2G441200, Sevir.2G449500, Sevir.3G022200, Sevir.3G054200, Sevir.3G068000, Sevir.3G082000, Sevir.3G149400, Sevir.3G179400, Sevir.3G196600, Sevir.3G231600, Sevir.3G262300, Sevir.3G277400,
Sevir.3G300200, Sevir.3G304300, Sevir.3G329600, Sevir.4G039200, Sevir.4G199900, Sevir.4G247100, Sevir.5G000800, Sevir.5G003900, Sevir.5G080000, Sevir.5G083400, Sevir.5G118200, Sevir.5G195600, Sevir.5G195700, Sevir.5G200000, Sevir.5G220900, Sevir.5G270400, Sevir.5G280800, Sevir.5G321000, Sevir.5G339000, Sevir.5G371900, Sevir.5G413700, Sevir.5G449900, Sevir.6G006900, Sevir.6G055900, Sevir.6G063500,
Sevir.6G222200, Sevir.6G239200, Sevir.6G239600, Sevir.7G035600, Sevir.7G044400, Sevir.7G092600, Sevir.7G094200, Sevir.7G184600, Sevir.7G209000, Sevir.7G242700, Sevir.7G243400, Sevir.7G250800, Sevir.7G279000, Sevir.7G301100, Sevir.7G318300, Sevir.8G056200, Sevir.8G119700, Sevir.8G150400, Sevir.8G212400, Sevir.9G013800, Sevir.9G058600, Sevir.9G058700, Sevir.9G083200, Sevir.9G156700, Sevir.9G172200,
Sevir.9G222400, Sevir.9G236500, Sevir.9G284700, Sevir.9G285700, Sevir.9G285800, Sevir.9G307600, Sevir.9G309300, Sevir.9G315800, Sevir.9G458200, Sevir.9G511900, Sevir.9G531200, Sevir.9G531300

Targets with a motif in a conserved element (282):
Sevir.2G289400, Sevir.7G013700, Sevir.2G387800, Sevir.4G254900, Sevir.8G195600, Sevir.2G234000, Sevir.7G118000, Sevir.5G411000, Sevir.3G012900, Sevir.7G051600, Sevir.2G139900, Sevir.8G060700, Sevir.3G206100, Sevir.8G088100, Sevir.4G240500, Sevir.3G379300, Sevir.5G476500, Sevir.3G298800, Sevir.9G122200, Sevir.8G085300, Sevir.1G240700, Sevir.1G335300, Sevir.2G221400, Sevir.6G170500, Sevir.2G279900,
Sevir.5G371200, Sevir.8G160500, Sevir.1G329200, Sevir.1G322900, Sevir.1G168200, Sevir.1G333900, Sevir.8G054600, Sevir.1G049200, Sevir.4G237200, Sevir.5G113900, Sevir.4G166900, Sevir.9G306800, Sevir.9G178600, Sevir.3G318700, Sevir.5G127300, Sevir.9G485100, Sevir.3G071700, Sevir.5G321800, Sevir.1G212100, Sevir.1G293500, Sevir.2G364400, Sevir.6G218400, Sevir.4G046800, Sevir.5G087500, Sevir.7G302000,
Sevir.1G162400, Sevir.5G342300, Sevir.5G115300, Sevir.5G066400, Sevir.4G199000, Sevir.3G380900, Sevir.6G120000, Sevir.5G313500, Sevir.2G192500, Sevir.1G116900, Sevir.7G072400, Sevir.5G375700, Sevir.4G068300, Sevir.3G064900, Sevir.5G452800, Sevir.2G040900, Sevir.2G081400, Sevir.1G379500, Sevir.9G048500, Sevir.9G022300, Sevir.9G182400, Sevir.2G246300, Sevir.1G236000, Sevir.8G206700, Sevir.8G006400,
Sevir.2G137800, Sevir.4G129000, Sevir.2G160000, Sevir.7G036300, Sevir.1G021100, Sevir.6G158700, Sevir.1G312400, Sevir.7G248400, Sevir.3G178300, Sevir.9G564600, Sevir.1G016900, Sevir.3G271800, Sevir.5G288300, Sevir.9G419400, Sevir.5G135300, Sevir.4G290400, Sevir.9G058900, Sevir.9G094800, Sevir.1G167600, Sevir.6G085200, Sevir.5G341900, Sevir.8G237100, Sevir.9G517800, Sevir.7G004300, Sevir.7G286900,
Sevir.7G214600, Sevir.8G202800, Sevir.5G081400, Sevir.2G394600, Sevir.5G161400, Sevir.2G255000, Sevir.2G345900, Sevir.3G231400, Sevir.9G483000, Sevir.6G242700, Sevir.9G510300, Sevir.1G345400, Sevir.9G243600, Sevir.9G191100, Sevir.7G206400, Sevir.5G327100, Sevir.5G385800, Sevir.9G492400, Sevir.4G292300, Sevir.8G178100, Sevir.3G188400, Sevir.5G240000, Sevir.7G264400, Sevir.2G365300, Sevir.5G454100,
Sevir.5G473400, Sevir.9G517900, Sevir.4G301100, Sevir.7G214200, Sevir.2G269900, Sevir.6G213300, Sevir.4G002100, Sevir.4G156100, Sevir.2G402900, Sevir.9G554300, Sevir.5G204900, Sevir.2G345000, Sevir.1G073600, Sevir.4G232700, Sevir.1G213400, Sevir.6G200800, Sevir.2G110000, Sevir.9G385100, Sevir.7G156100, Sevir.2G312300, Sevir.1G078100, Sevir.8G099500, Sevir.1G170100, Sevir.1G294200, Sevir.5G228100,
Sevir.3G066100, Sevir.2G195600, Sevir.4G215000, Sevir.6G171900, Sevir.9G440100, Sevir.5G027900, Sevir.5G474300, Sevir.8G074900, Sevir.9G457500, Sevir.4G155300, Sevir.7G131000, Sevir.5G367500, Sevir.1G097700, Sevir.9G149900, Sevir.4G057900, Sevir.7G056900, Sevir.9G465500, Sevir.2G175100, Sevir.5G141400, Sevir.9G518500, Sevir.7G335400, Sevir.9G487800, Sevir.9G064200, Sevir.4G260900, Sevir.5G070700,
Sevir.1G177200, Sevir.3G077400, Sevir.1G078200, Sevir.4G259600, Sevir.4G237900, Sevir.9G265300, Sevir.5G471800, Sevir.9G035900, Sevir.7G069400, Sevir.7G202700, Sevir.9G049100, Sevir.8G243500, Sevir.5G188900, Sevir.3G092700, Sevir.5G212700, Sevir.6G206700, Sevir.9G418500, Sevir.9G315400, Sevir.8G144500, Sevir.1G150200, Sevir.5G360700, Sevir.2G155300, Sevir.7G146600, Sevir.1G068200, Sevir.5G434500,
Sevir.3G204100, Sevir.6G198400, Sevir.4G293600, Sevir.2G008600, Sevir.1G366600, Sevir.3G248000, Sevir.6G214700, Sevir.9G382100, Sevir.8G195900, Sevir.2G223600, Sevir.3G075200, Sevir.9G390400, Sevir.1G004100, Sevir.9G001100, Sevir.9G334200, Sevir.2G348300, Sevir.9G478600, Sevir.2G238900, Sevir.3G314900, Sevir.4G216400, Sevir.5G342700, Sevir.3G236300, Sevir.2G403700, Sevir.5G325800, Sevir.6G109500,
Sevir.5G021000, Sevir.1G348900, Sevir.3G402300, Sevir.7G085000, Sevir.9G584000, Sevir.3G091400, Sevir.3G246900, Sevir.3G142500, Sevir.5G190600, Sevir.8G132900, Sevir.7G040500, Sevir.7G238100, Sevir.1G116800, Sevir.9G382200, Sevir.4G106500, Sevir.7G286600, Sevir.5G120000, Sevir.6G197300, Sevir.2G311000, Sevir.5G434200, Sevir.3G395800, Sevir.8G173300, Sevir.5G134100, Sevir.8G112900, Sevir.3G186300,
Sevir.2G284300, Sevir.3G255000, Sevir.2G320300, Sevir.7G120600, Sevir.4G032800, Sevir.1G329100, Sevir.1G307800, Sevir.9G476800, Sevir.3G166600, Sevir.3G011700, Sevir.4G080300, Sevir.9G041500, Sevir.8G074800, Sevir.7G036400, Sevir.7G276700, Sevir.3G326100, Sevir.9G033000, Sevir.9G132300, Sevir.5G084000, Sevir.8G039800, Sevir.1G280800, Sevir.2G447600, Sevir.7G128500, Sevir.3G087200, Sevir.1G175800,
Sevir.9G381300, Sevir.5G294100, Sevir.9G236300, Sevir.5G027100, Sevir.8G253800, Sevir.9G329400, Sevir.2G052100
